Pathway: Sphingolipid metabolism - Legionella waltersii
KEGG pathway lwa00600
Organism: Legionella waltersii (Prokaryotes > Bacteria > other Gammaproteobacteria > Legionella)
Derived from the reference map by orthology, which does not show that the pathway is active here.
Class: Metabolism > Lipid metabolism

[Reactions]
  Sphingosine 1-phosphate => Ethanolamine phosphate. Sphingosine 1-phosphate <=> Ethanolamine phosphate + Hexadecenal (R06516, EC 4.1.2.27). Catalysed by sphinganine-1-phosphate aldolase: gadA (SAMEA4504053_2450).
  Sphinganine 1-phosphate => Ethanolamine phosphate. Sphinganine 1-phosphate <=> Ethanolamine phosphate + Hexadecanal (R02464, EC 4.1.2.27). Catalysed by sphinganine-1-phosphate aldolase: gadA.
